Organism: Capsella grandiflora
Source: PlantRegMap
Method: promoter motif matches that lie in conserved elements or pass the FunTFBS conservation filter

Targets with a functional binding site (FunTFBS) (77):
Cagra.2236s0045, Cagra.3628s0007, Cagra.10175s0001, Cagra.2418s0018, Cagra.5341s0005, Cagra.14982s0006, Cagra.2381s0003, Cagra.12696s0005, Cagra.1225s0122, Cagra.6066s0005, Cagra.0860s0012, Cagra.0239s0052, Cagra.0342s0005, Cagra.17470s0001, Cagra.0844s0040, Cagra.1372s0022, Cagra.1670s0002, Cagra.6594s0011, Cagra.1889s0018, Cagra.1772s0025, Cagra.9801s0021, Cagra.1822s0006, Cagra.6133s0032, Cagra.4396s0047, Cagra.1504s0022,
Cagra.6594s0021, Cagra.0736s0029, Cagra.0804s0004, Cagra.1968s0141, Cagra.2387s0002, Cagra.6594s0022, Cagra.2117s0023, Cagra.0799s0038, Cagra.6857s0003, Cagra.4764s0001, Cagra.0133s0028, Cagra.1157s0030, Cagra.0799s0110, Cagra.2636s0016, Cagra.2381s0004, Cagra.1508s0142, Cagra.5163s0011, Cagra.0342s0058, Cagra.1681s0012, Cagra.8005s0006, Cagra.1508s0120, Cagra.1961s0014, Cagra.0026s0050, Cagra.23907s0015, Cagra.9757s0004,
Cagra.2236s0010, Cagra.0698s0017, Cagra.1777s0003, Cagra.2991s0055, Cagra.5323s0004, Cagra.2418s0019, Cagra.0635s0032, Cagra.2346s0018, Cagra.4237s0006, Cagra.1757s0006, Cagra.1383s0020, Cagra.1080s0020, Cagra.0926s0073, Cagra.1671s0030, Cagra.5557s0007, Cagra.7354s0006, Cagra.0551s0059, Cagra.0380s0024, Cagra.5557s0005, Cagra.1681s0011, Cagra.2350s0082, Cagra.2186s0002, Cagra.3373s0041, Cagra.0562s0001, Cagra.0007s0086,
Cagra.5323s0005, Cagra.7053s0023

Targets with a motif in a conserved element (231):
Cagra.1361s0002, Cagra.7286s0010, Cagra.4003s0030, Cagra.3132s0025, Cagra.1626s0037, Cagra.11017s0002, Cagra.1961s0052, Cagra.8209s0005, Cagra.0003s0025, Cagra.0542s0062, Cagra.0487s0016, Cagra.1642s0052, Cagra.0255s0024, Cagra.0736s0011, Cagra.2460s0048, Cagra.2848s0013, Cagra.1742s0051, Cagra.1336s0010, Cagra.1336s0009, Cagra.1744s0020, Cagra.0753s0013, Cagra.3132s0024, Cagra.1305s0012, Cagra.6652s0005, Cagra.10221s0024,
Cagra.1742s0016, Cagra.5414s0022, Cagra.2771s0004, Cagra.0268s0020, Cagra.1383s0030, Cagra.2641s0018, Cagra.2925s0010, Cagra.3418s0002, Cagra.14571s0004, Cagra.6011s0011, Cagra.5118s0024, Cagra.0316s0075, Cagra.2848s0087, Cagra.0430s0056, Cagra.4395s0155, Cagra.1718s0017, Cagra.6757s0004, Cagra.0117s0013, Cagra.2776s0006, Cagra.0068s0010, Cagra.2174s0001, Cagra.24049s0001, Cagra.4247s0010, Cagra.1043s0017, Cagra.1671s0036,
Cagra.13768s0014, Cagra.0007s0031, Cagra.1629s0063, Cagra.0248s0035, Cagra.4902s0005, Cagra.5323s0001, Cagra.4082s0005, Cagra.4237s0002, Cagra.7354s0008, Cagra.2418s0008, Cagra.0578s0046, Cagra.2564s0018, Cagra.14026s0004, Cagra.2692s0008, Cagra.0084s0082, Cagra.10840s0006, Cagra.0964s0008, Cagra.1194s0074, Cagra.6845s0053, Cagra.3373s0060, Cagra.3519s0032, Cagra.4138s0003, Cagra.2897s0006, Cagra.1742s0009, Cagra.3325s0009,
Cagra.6943s0013, Cagra.2197s0026, Cagra.0799s0086, Cagra.1961s0058, Cagra.1398s0046, Cagra.1131s0026, Cagra.3373s0043, Cagra.2350s0090, Cagra.2179s0036, Cagra.1569s0018, Cagra.1383s0028, Cagra.0716s0019, Cagra.6943s0002, Cagra.1658s0001, Cagra.0751s0012, Cagra.0068s0005, Cagra.0629s0024, Cagra.0077s0001, Cagra.0005s0004, Cagra.6034s0002, Cagra.0562s0052, Cagra.4290s0003, Cagra.1365s0077, Cagra.3501s0037, Cagra.3356s0082,
Cagra.1655s0004, Cagra.0495s0065, Cagra.2231s0002, Cagra.0342s0008, Cagra.0712s0005, Cagra.2175s0010, Cagra.4031s0036, Cagra.2369s0003, Cagra.1960s0008, Cagra.1681s0042, Cagra.0255s0035, Cagra.0629s0007, Cagra.0891s0018, Cagra.0026s0047, Cagra.0352s0034, Cagra.1822s0062, Cagra.7234s0003, Cagra.0050s0016, Cagra.0534s0021, Cagra.5961s0001, Cagra.4222s0015, Cagra.4396s0017, Cagra.2175s0043, Cagra.7234s0004, Cagra.0897s0043,
Cagra.0605s0043, Cagra.2252s0012, Cagra.4326s0007, Cagra.0205s0004, Cagra.0381s0004, Cagra.2495s0029, Cagra.1986s0002, Cagra.0839s0007, Cagra.0612s0065, Cagra.2564s0017, Cagra.1504s0005, Cagra.0430s0057, Cagra.5742s0009, Cagra.0077s0004, Cagra.1671s0299, Cagra.2171s0014, Cagra.0389s0001, Cagra.5070s0022, Cagra.2364s0001, Cagra.6034s0001, Cagra.0228s0001, Cagra.1772s0022, Cagra.3217s0001, Cagra.5641s0047, Cagra.16630s0008,
Cagra.0068s0011, Cagra.2584s0003, Cagra.19594s0003, Cagra.0686s0075, Cagra.0316s0084, Cagra.0380s0030, Cagra.0288s0009, Cagra.4396s0068, Cagra.5525s0001, Cagra.5641s0006, Cagra.7167s0003, Cagra.1305s0022, Cagra.3696s0014, Cagra.1365s0051, Cagra.0096s0027, Cagra.4396s0044, Cagra.0605s0007, Cagra.7286s0011, Cagra.2641s0017, Cagra.0914s0018, Cagra.0288s0004, Cagra.0909s0030, Cagra.0050s0015, Cagra.1365s0052, Cagra.0799s0102,
Cagra.0495s0061, Cagra.8874s0012, Cagra.0430s0062, Cagra.1671s0216, Cagra.7094s0022, Cagra.0605s0044, Cagra.8632s0018, Cagra.3474s0005, Cagra.0917s0055, Cagra.12117s0009, Cagra.1671s0095, Cagra.14503s0007, Cagra.1725s0076, Cagra.0844s0017, Cagra.0202s0026, Cagra.1361s0021, Cagra.1535s0005, Cagra.3166s0010, Cagra.0026s0001, Cagra.2625s0005, Cagra.0568s0161, Cagra.3356s0059, Cagra.1013s0048, Cagra.2515s0048, Cagra.0812s0015,
Cagra.5650s0017, Cagra.5105s0005, Cagra.0568s0166, Cagra.18459s0006, Cagra.5647s0004, Cagra.1383s0078, Cagra.4326s0006, Cagra.0751s0023, Cagra.6414s0003, Cagra.8024s0008, Cagra.2281s0034, Cagra.10221s0002, Cagra.0062s0041, Cagra.0228s0016, Cagra.1393s0007, Cagra.1671s0217, Cagra.3519s0033, Cagra.2897s0008, Cagra.0487s0015, Cagra.4170s0002, Cagra.0716s0003, Cagra.2098s0076, Cagra.0157s0002, Cagra.6777s0007, Cagra.0666s0012,
Cagra.1968s0128, Cagra.1757s0017, Cagra.0503s0007, Cagra.1995s0006, Cagra.5414s0063, Cagra.2692s0024

Regulon: Cagra.29993s0001 targets
